Organism: Chitinophaga niastensis. Proteins placed by automatic annotation (unreviewed entries).

Sub-pathway: 2-oxobutanoate from L-threonine
Step 1 of 1: threonine ammonia-lyase (EC 4.3.1.19). Genes: ilvA (CLV51_102522, A0A2P8HN62)
  L-threonine = 2-oxobutanoate + NH4(+) [RHEA:22108]

Sub-pathway: L-isoleucine from 2-oxobutanoate
Step 1 of 4: acetolactate synthase (EC 2.2.1.6). Genes: CLV51_102520 (A0A2P8HN70), CLV51_102519 (A0A2P8HN71)
  2 pyruvate + H(+) = (2S)-2-acetolactate + CO2 [RHEA:25249]
Step 3 of 4: dihydroxy-acid dehydratase (EC 4.2.1.9). Genes: ilvD (CLV51_102518, A0A2P8HN78)
  (2R)-2,3-dihydroxy-3-methylbutanoate = 3-methyl-2-oxobutanoate + H2O [RHEA:24809]
  (2R,3R)-2,3-dihydroxy-3-methylpentanoate = (S)-3-methyl-2-oxopentanoate + H2O [RHEA:27694]
Step 4 of 4: branched-chain-amino-acid transaminase (EC 2.6.1.42). Genes: ilvE (CLV51_102517, A0A2P8HN73)
  L-leucine + 2-oxoglutarate = 4-methyl-2-oxopentanoate + L-glutamate [RHEA:18321]
  L-isoleucine + 2-oxoglutarate = (S)-3-methyl-2-oxopentanoate + L-glutamate [RHEA:24801]
  L-valine + 2-oxoglutarate = 3-methyl-2-oxobutanoate + L-glutamate [RHEA:24813]
Step 4 of 4: branched-chain-amino-acid transaminase (EC 2.6.1.42). Genes: CLV51_102218 (A0A2P8HMD2)
  L-valine + 2-oxoglutarate = 3-methyl-2-oxobutanoate + L-glutamate [RHEA:24813]
  L-leucine + 2-oxoglutarate = 4-methyl-2-oxopentanoate + L-glutamate [RHEA:18321]
  L-isoleucine + 2-oxoglutarate = (S)-3-methyl-2-oxopentanoate + L-glutamate [RHEA:24801]

Not placed at a step:
Other members. Genes: CLV51_102521 (A0A2P8HN69)

Pathway: L-isoleucine biosynthesis (amino-acid biosynthesis) in Chitinophaga niastensis.
